Galactose metabolism - Mycobacterium branderi
KEGG pathway mbrd00052
Organism: Mycobacterium branderi (Prokaryotes > Bacteria > Actinomycetota > Mycobacterium)
Projected from a reference pathway through KEGG orthologs, so not all of it need apply to this organism.
Class: Metabolism > Carbohydrate metabolism

Galactose degradation, Leloir pathway, galactose => alpha-D-glucose-1P (module M00632, complete in this genome):
(1) D-Galactose <=> alpha-D-Galactose (R10619, EC 5.1.3.3). Catalysed by aldose 1-epimerase: MBRA_11220.
(2) alpha-D-Galactose => alpha-D-Galactose 1-phosphate. ATP + alpha-D-Galactose <=> ADP + alpha-D-Galactose 1-phosphate (R01092, EC 2.7.1.6). Catalysed by galactokinase: galK (MBRA_07630).
(3) alpha-D-Galactose 1-phosphate + UDP-glucose <=> UDP-alpha-D-galactose + D-Glucose 1-phosphate. UDP-glucose + alpha-D-Galactose 1-phosphate <=> D-Glucose 1-phosphate + UDP-alpha-D-galactose (R00955, EC 2.7.7.12). Catalysed by UDPglucose--hexose-1-phosphate uridylyltransferase: galT (MBRA_07640).
(4) UDP-alpha-D-galactose <=> UDP-glucose. UDP-glucose <=> UDP-alpha-D-galactose (R00291, EC 5.1.3.2). Catalysed by UDP-glucose 4-epimerase: MBRA_08610, galE1 (MBRA_18990).

Further reactions:
  UDP-alpha-D-galactose <=> UDP-alpha-D-galactofuranose (R00505, EC 5.4.99.9). Catalysed by UDP-galactopyranose mutase: glf (MBRA_16910).
  D-Tagatose 6-phosphate <=> D-Tagatose 1,6-bisphosphate. D-Tagatose 6-phosphate + ATP <=> D-Tagatose 1,6-bisphosphate + ADP (R03236, EC 2.7.1.11). Catalysed by 6-phosphofructokinase 2: MBRA_29600; ATP-dependent phosphofructokinase / diphosphate-dependent phosphofructokinase: pfkA (MBRA_48670).
  D-Tagatose 6-phosphate <=> D-Tagatose 1,6-bisphosphate. CTP + D-Tagatose 6-phosphate <=> CDP + D-Tagatose 1,6-bisphosphate (R03237, EC 2.7.1.11). Catalysed by 6-phosphofructokinase 2: MBRA_29600.
  D-Tagatose 6-phosphate <=> D-Tagatose 1,6-bisphosphate. UTP + D-Tagatose 6-phosphate <=> UDP + D-Tagatose 1,6-bisphosphate (R03238, EC 2.7.1.11). Catalysed by 6-phosphofructokinase 2: MBRA_29600.
  D-Tagatose 6-phosphate <=> D-Tagatose 1,6-bisphosphate. ITP + D-Tagatose 6-phosphate <=> IDP + D-Tagatose 1,6-bisphosphate (R03239, EC 2.7.1.11). Catalysed by 6-phosphofructokinase 2: MBRA_29600.
  alpha-D-Glucose <=> alpha-D-Glucose 6-phosphate. ATP + alpha-D-Glucose <=> ADP + alpha-D-Glucose 6-phosphate (R01786, EC 2.7.1.2). Catalysed by glucokinase: MBRA_06810.
  Sucrose => D-Glucose + D-Fructose. Sucrose + H2O <=> D-Fructose + D-Glucose (R00801, EC 3.2.1.20). Catalysed by alpha-glucosidase: aglA (MBRA_33330).
  D-Glucose 1-phosphate <=> UDP-glucose. UTP + D-Glucose 1-phosphate <=> Diphosphate + UDP-glucose (R00289, EC 2.7.7.9). Catalysed by UTP--glucose-1-phosphate uridylyltransferase: galU (MBRA_25790).
  D-Glucose 1-phosphate <=> alpha-D-Glucose 6-phosphate (R00959, EC 5.4.2.2). Catalysed by phosphoglucomutase: pgmA (MBRA_49440).

Modules complete in this genome:
  Galactose degradation, Leloir pathway, galactose => alpha-D-glucose-1P (M00632)
  UDP-Gal biosynthesis, Gal => UDP-Gal (M00554)
  UDP-Galf biosynthesis, UDP-Glc => UDP-Galf (M01004)
